Inositol phosphate metabolism - Dipodomys merriami (Merriam's kangaroo rat)
KEGG pathway dmer00562
Organism: Dipodomys merriami (Merriam's kangaroo rat) (Eukaryotes > Animals > Mammals > Rodents)
Genes are placed on KEGG's reference pathway by orthology. The organism may not use every step.
Only part of this genome's gene assignments is listed here.
Class: Metabolism > Carbohydrate metabolism

Inositol phosphate metabolism, PI=> PIP2 => Ins(1,4,5)P3 => Ins(1,3,4,5)P4 (module M00130, complete in this genome):
1. 1-Phosphatidyl-D-myo-inositol => 1-Phosphatidyl-1D-myo-inositol 4-phosphate. ATP + 1-Phosphatidyl-D-myo-inositol <=> ADP + 1-Phosphatidyl-1D-myo-inositol 4-phosphate (R03361, EC 2.7.1.67). Catalysed by phosphatidylinositol 4-kinase A: Pi4ka (138808277); phosphatidylinositol 4-kinase B: 138821537.
2. 1-Phosphatidyl-1D-myo-inositol 4-phosphate => 1-Phosphatidyl-D-myo-inositol 4,5-bisphosphate. ATP + 1-Phosphatidyl-1D-myo-inositol 4-phosphate <=> ADP + 1-Phosphatidyl-D-myo-inositol 4,5-bisphosphate (R03469, EC 2.7.1.68). Catalysed by 1-phosphatidylinositol-4-phosphate 5-kinase: Pip5k1c (138813894), 138821547, 138827503, Pip5k1b (138836976); phosphatidylinositol-4-phosphate 5-kinase-like protein 1: Pip5kl1 (138816629).
3. 1-Phosphatidyl-D-myo-inositol 4,5-bisphosphate => D-myo-Inositol 1,4,5-trisphosphate. 1-Phosphatidyl-D-myo-inositol 4,5-bisphosphate + H2O <=> D-myo-Inositol 1,4,5-trisphosphate + 1,2-Diacyl-sn-glycerol (R03435, EC 3.1.4.11). Catalysed by phosphatidylinositol phospholipase C, gamma-1: Plcg1 (138805170); phosphatidylinositol phospholipase C, delta: Plcd4 (138823631), Plcd3 (138830941), Plcd1 (138841643); phosphatidylinositol phospholipase C, beta: 138806839, Plcb2 (138816201), Plcb1 (138816730), Plcb4 (138816731), 138824260; phosphatidylinositol phospholipase C, epsilon: Plce1 (138826145), 138836079; phosphatidylinositol phospholipase C, zeta: Plcz1 (138820123); phosphatidylinositol phospholipase C, eta: 138837093.
4. D-myo-Inositol 1,4,5-trisphosphate => 1D-myo-Inositol 1,3,4,5-tetrakisphosphate. ATP + D-myo-Inositol 1,4,5-trisphosphate <=> ADP + 1D-myo-Inositol 1,3,4,5-tetrakisphosphate (R03433, EC 2.7.1.127). Catalysed by 1D-myo-inositol-triphosphate 3-kinase: Itpka (138816239).

Inositol phosphate metabolism, Ins(1,3,4,5)P4 => Ins(1,3,4)P3 => myo-inositol (module M00131, complete in this genome):
1. 1D-myo-Inositol 1,3,4,5-tetrakisphosphate => 1D-myo-Inositol 1,3,4-trisphosphate. 1D-myo-Inositol 1,3,4,5-tetrakisphosphate + H2O <=> 1D-myo-Inositol 1,3,4-trisphosphate + Orthophosphate (R03430, EC 3.1.3.56). Catalysed by inositol polyphosphate 5-phosphatase INPP5A: Inpp5a (138819859); inositol polyphosphate 5-phosphatase INPP5J/K: Inpp5j (138808366), Inpp5k (138830757).
2. 1D-myo-Inositol 1,3,4-trisphosphate => D-myo-Inositol 3,4-bisphosphate. 1D-myo-Inositol 1,3,4-trisphosphate + H2O <=> D-myo-Inositol 3,4-bisphosphate + Orthophosphate (R03427, EC 3.1.3.57). Catalysed by inositol polyphosphate 1-phosphatase: Inpp1 (138809200).
3. D-myo-Inositol 3,4-bisphosphate => 1D-myo-Inositol 3-phosphate. D-myo-Inositol 3,4-bisphosphate + H2O <=> 1D-myo-Inositol 3-phosphate + Orthophosphate (R04372, EC 3.1.3.66). Catalysed by inositol polyphosphate-4-phosphatase: Inpp4a (138804293), 138825022, Inpp4b (138826842).
4. 1D-myo-Inositol 3-phosphate => myo-Inositol. 1D-myo-Inositol 3-phosphate + H2O <=> myo-Inositol + Orthophosphate (R01187, EC 3.1.3.25). Catalysed by myo-inositol-1(or 4)-monophosphatase: Impa1 (138805814), Impa2 (138832138).

Inositol phosphate metabolism, Ins(1,3,4)P3 => phytate (module M00132, complete in this genome):
1. 1D-myo-Inositol 1,3,4-trisphosphate => 1D-myo-Inositol 1,3,4,6-tetrakisphosphate. ATP + 1D-myo-Inositol 1,3,4-trisphosphate <=> ADP + 1D-myo-Inositol 1,3,4,6-tetrakisphosphate (R03429, EC 2.7.1.159). Catalysed by inositol-1,3,4-trisphosphate 5/6-kinase / inositol-tetrakisphosphate 1-kinase: Itpk1 (138810496), 138833119.
2. 1D-myo-Inositol 1,3,4,6-tetrakisphosphate => 1D-myo-Inositol 1,3,4,5,6-pentakisphosphate. ATP + 1D-myo-Inositol 1,3,4,6-tetrakisphosphate <=> ADP + 1D-myo-Inositol 1,3,4,5,6-pentakisphosphate (R03478, EC 2.7.1.140). Catalysed by inositol-polyphosphate multikinase: Ipmk (138826081).
3. 1D-myo-Inositol 1,3,4,5,6-pentakisphosphate => Phytic acid. Phytic acid + ADP <=> 1D-myo-Inositol 1,3,4,5,6-pentakisphosphate + ATP (R05202, EC 2.7.1.158). Catalysed by inositol-pentakisphosphate 2-kinase: Ippk (138834680).

Further reactions:
  1-Phosphatidyl-D-myo-inositol => Inositol 1-phosphate. 1-Phosphatidyl-D-myo-inositol + H2O <=> Inositol 1-phosphate + 1,2-Diacyl-sn-glycerol (R03332, EC 3.1.4.11). Catalysed by phosphatidylinositol phospholipase C, gamma-1: Plcg1; phosphatidylinositol phospholipase C, delta: Plcd4, Plcd3, Plcd1; phosphatidylinositol phospholipase C, beta: 138806839, Plcb2, Plcb1, Plcb4, 138824260; phosphatidylinositol phospholipase C, epsilon: Plce1, 138836079; phosphatidylinositol phospholipase C, zeta: Plcz1; phosphatidylinositol phospholipase C, eta: 138837093.
  Inositol 1-phosphate => myo-Inositol. Inositol 1-phosphate + H2O <=> myo-Inositol + Orthophosphate (R01185, EC 3.1.3.25). Catalysed by myo-inositol-1(or 4)-monophosphatase: Impa1, Impa2.
  3-Oxopropanoate => Acetyl-CoA. 3-Oxopropanoate + CoA + NAD+ <=> Acetyl-CoA + CO2 + NADH + H+ (R00705, EC 1.2.1.18, 1.2.1.27). Catalysed by malonate-semialdehyde dehydrogenase (acetylating) / methylmalonate-semialdehyde dehydrogenase: Aldh6a1 (138832349).
  3-Oxopropanoate => Acetyl-CoA. 3-Oxopropanoate + CoA + NADP+ <=> Acetyl-CoA + CO2 + NADPH + H+ (R00706, EC 1.2.1.18). Catalysed by malonate-semialdehyde dehydrogenase (acetylating) / methylmalonate-semialdehyde dehydrogenase: Aldh6a1.
  myo-Inositol => D-Glucuronate. myo-Inositol + Oxygen <=> D-Glucuronate + H2O (R01184, EC 1.13.99.1). Catalysed by inositol oxygenase: Miox (138811852).
  myo-Inositol => 1-Phosphatidyl-D-myo-inositol. CDP-diacylglycerol + myo-Inositol <=> CMP + 1-Phosphatidyl-D-myo-inositol (R01802, EC 2.7.8.11). Catalysed by CDP-diacylglycerol--inositol 3-phosphatidyltransferase: 138841739.
  1-Phosphatidyl-D-myo-inositol => 1-Phosphatidyl-1D-myo-inositol 3-phosphate. ATP + 1-Phosphatidyl-D-myo-inositol <=> ADP + 1-Phosphatidyl-1D-myo-inositol 3-phosphate (R03362, EC 2.7.1.137, 2.7.1.154). Catalysed by phosphatidylinositol 3-kinase: Pik3c3 (138832024); phosphatidylinositol-4-phosphate 3-kinase: Pik3c2g (138820014), Pik3c2a (138834079), Pik3c2b (138841143).
  1-Phosphatidyl-1D-myo-inositol 3-phosphate => 1-Phosphatidyl-D-myo-inositol. 1-Phosphatidyl-1D-myo-inositol 3-phosphate + H2O <=> 1-Phosphatidyl-D-myo-inositol + Orthophosphate (R03363, EC 3.1.3.64, 3.1.3.67). Catalysed by myotubularin: Mtm1 (138840014); phosphatidylinositol-3,4,5-trisphosphate 3-phosphatase and dual-specificity protein phosphatase PTEN: Pten (138825871).
  Phosphatidylinositol-3,4,5-trisphosphate => 1-Phosphatidyl-D-myo-inositol 4,5-bisphosphate. Phosphatidylinositol-3,4,5-trisphosphate + H2O <=> 1-Phosphatidyl-D-myo-inositol 4,5-bisphosphate + Orthophosphate (R04513, EC 3.1.3.67). Catalysed by phosphatidylinositol-3,4,5-trisphosphate 3-phosphatase and dual-specificity protein phosphatase PTEN: Pten.
  1-Phosphatidyl-D-myo-inositol 4,5-bisphosphate => 1-Phosphatidyl-1D-myo-inositol 4-phosphate. 1-Phosphatidyl-D-myo-inositol 4,5-bisphosphate + H2O <=> 1-Phosphatidyl-1D-myo-inositol 4-phosphate + Orthophosphate (R04404, EC 3.1.3.36). Catalysed by inositol polyphosphate 5-phosphatase INPP5B/F: Inpp5b (138817996), Ocrl (138840075); inositol polyphosphate 5-phosphatase INPP5E: Inpp5e (138822303); synaptojanin: Synj2 (138819119), Synj1 (138832487).
  1-Phosphatidyl-1D-myo-inositol 4-phosphate => 1-Phosphatidyl-1D-myo-inositol 3,4-bisphosphate. ATP + 1-Phosphatidyl-1D-myo-inositol 4-phosphate <=> ADP + 1-Phosphatidyl-1D-myo-inositol 3,4-bisphosphate (R05795, EC 2.7.1.154). Catalysed by phosphatidylinositol-4-phosphate 3-kinase: Pik3c2g, Pik3c2a, Pik3c2b.
  1-Phosphatidyl-1D-myo-inositol 3,4-bisphosphate => 1-Phosphatidyl-1D-myo-inositol 3-phosphate. 1-Phosphatidyl-1D-myo-inositol 3,4-bisphosphate + H2O <=> 1-Phosphatidyl-1D-myo-inositol 3-phosphate + Orthophosphate (R07299, EC 3.1.3.66). Catalysed by inositol polyphosphate-4-phosphatase: Inpp4a, 138825022, Inpp4b.
  1-Phosphatidyl-1D-myo-inositol 3-phosphate => 1-Phosphatidyl-1D-myo-inositol 3,5-bisphosphate. ATP + 1-Phosphatidyl-1D-myo-inositol 3-phosphate <=> ADP + 1-Phosphatidyl-1D-myo-inositol 3,5-bisphosphate (R05802, EC 2.7.1.150). Catalysed by 1-phosphatidylinositol-3-phosphate 5-kinase: Pikfyve (138824467).
  1-Phosphatidyl-1D-myo-inositol 3,5-bisphosphate => 1-Phosphatidyl-1D-myo-inositol 5-phosphate. 1-Phosphatidyl-1D-myo-inositol 3,5-bisphosphate + H2O <=> 1-Phosphatidyl-1D-myo-inositol 5-phosphate + Orthophosphate (R10928, EC 3.1.3.95). Catalysed by myotubularin: Mtm1; myotubularin-related protein 1/2: Mtmr1 (138840012), 138841306; myotubularin-related protein 3/4: Mtmr3 (138808385), Mtmr4 (138830593); myotubularin-related protein 6/7/8: Mtmr6 (138814159), Mtmr7 (138823221), Mtmr8 (138839518).
  1-Phosphatidyl-1D-myo-inositol 5-phosphate => 1-Phosphatidyl-D-myo-inositol 4,5-bisphosphate. ATP + 1-Phosphatidyl-1D-myo-inositol 5-phosphate <=> ADP + 1-Phosphatidyl-D-myo-inositol 4,5-bisphosphate (R05803, EC 2.7.1.149). Catalysed by 1-phosphatidylinositol-5-phosphate 4-kinase: Pip4k2c (138803451), Pip4k2a (138805634), Pip4k2b (138831080).
  1-Phosphatidyl-D-myo-inositol 4,5-bisphosphate => Phosphatidylinositol-3,4,5-trisphosphate. ATP + 1-Phosphatidyl-D-myo-inositol 4,5-bisphosphate <=> ADP + Phosphatidylinositol-3,4,5-trisphosphate (R04545, EC 2.7.1.153). Catalysed by phosphatidylinositol-4,5-bisphosphate 3-kinase catalytic subunit alpha/beta/delta: Pik3ca (138806468), Pik3cb (138816015), 138827160, Pik3cd (138838149); phosphatidylinositol-4,5-bisphosphate 3-kinase catalytic subunit gamma: Pik3cg (138809575).
  Phosphatidylinositol-3,4,5-trisphosphate => 1-Phosphatidyl-1D-myo-inositol 3,4-bisphosphate. Phosphatidylinositol-3,4,5-trisphosphate + H2O <=> 1-Phosphatidyl-1D-myo-inositol 3,4-bisphosphate + Orthophosphate (R09827, EC 3.1.3.36, 3.1.3.86). Catalysed by inositol polyphosphate 5-phosphatase INPP5B/F: Inpp5b, Ocrl; phosphatidylinositol-3,4,5-trisphosphate 5-phosphatase 1: Inpp5d (138822039); phosphatidylinositol-3,4,5-trisphosphate 5-phosphatase 2: Inppl1 (138836433); inositol polyphosphate 5-phosphatase INPP5E: Inpp5e; synaptojanin: Synj2, Synj1.
  1-Phosphatidyl-1D-myo-inositol 3,5-bisphosphate => 1-Phosphatidyl-1D-myo-inositol 3-phosphate. 1-Phosphatidyl-1D-myo-inositol 3,5-bisphosphate + H2O <=> 1-Phosphatidyl-1D-myo-inositol 3-phosphate + Orthophosphate (R12124, EC 3.1.3.-). Catalysed by phosphatidylinositol 3,5-bisphosphate 5-phosphatase: Fig4 (138819383).
  1-Phosphatidyl-1D-myo-inositol 4-phosphate => 1-Phosphatidyl-D-myo-inositol. 1-Phosphatidyl-1D-myo-inositol 4-phosphate + H2O <=> 1-Phosphatidyl-D-myo-inositol + Orthophosphate (R11680, EC 3.1.3.-). Catalysed by phosphatidylinositol 4-phosphatase: Sacm1l (138824027); phosphatidylinositol 4-phosphatase: Inpp5f (138803937).
  D-myo-Inositol 1,4,5-trisphosphate => 1D-myo-Inositol 1,4-bisphosphate. D-myo-Inositol 1,4,5-trisphosphate + H2O <=> 1D-myo-Inositol 1,4-bisphosphate + Orthophosphate (R03394, EC 3.1.3.56). Catalysed by inositol polyphosphate 5-phosphatase INPP5A: Inpp5a; inositol polyphosphate 5-phosphatase INPP5J/K: Inpp5j, Inpp5k.
  1D-myo-Inositol 1,4-bisphosphate => myo-Inositol 4-phosphate. 1D-myo-Inositol 1,4-bisphosphate + H2O <=> myo-Inositol 4-phosphate + Orthophosphate (R03393, EC 3.1.3.57). Catalysed by inositol polyphosphate 1-phosphatase: Inpp1.
  myo-Inositol 4-phosphate => myo-Inositol. myo-Inositol 4-phosphate + H2O <=> myo-Inositol + Orthophosphate (R01186, EC 3.1.3.25). Catalysed by myo-inositol-1(or 4)-monophosphatase: Impa1, Impa2.
  D-myo-Inositol 1,4,5-trisphosphate => 1D-myo-Inositol 1,4,5,6-tetrakisphosphate. ATP + D-myo-Inositol 1,4,5-trisphosphate <=> ADP + 1D-myo-Inositol 1,4,5,6-tetrakisphosphate (R05800, EC 2.7.1.151). Catalysed by inositol-polyphosphate multikinase: Ipmk.
  1D-myo-Inositol 1,4,5,6-tetrakisphosphate => 1D-myo-Inositol 1,3,4,5,6-pentakisphosphate. ATP + 1D-myo-Inositol 1,4,5,6-tetrakisphosphate <=> ADP + 1D-myo-Inositol 1,3,4,5,6-pentakisphosphate (R05801, EC 2.7.1.151). Catalysed by inositol-polyphosphate multikinase: Ipmk.
  1D-myo-Inositol 1,3,4,5-tetrakisphosphate => D-myo-Inositol 1,4,5-trisphosphate. 1D-myo-Inositol 1,3,4,5-tetrakisphosphate + H2O <=> D-myo-Inositol 1,4,5-trisphosphate + Orthophosphate (R03434, EC 3.1.3.62). Catalysed by multiple inositol-polyphosphate phosphatase / 2,3-bisphosphoglycerate 3-phosphatase: Minpp1 (138826095).
  1D-myo-Inositol 1,3,4-trisphosphate => 1D-myo-Inositol 1,3,4,5-tetrakisphosphate. ATP + 1D-myo-Inositol 1,3,4-trisphosphate <=> ADP + 1D-myo-Inositol 1,3,4,5-tetrakisphosphate (R03428, EC 2.7.1.159). Catalysed by inositol-1,3,4-trisphosphate 5/6-kinase / inositol-tetrakisphosphate 1-kinase: Itpk1, 138833119.
  Phytic acid => 1-Diphosinositol pentakisphosphate. ATP + Phytic acid <=> ADP + 1-Diphosinositol pentakisphosphate (R05799, EC 2.7.4.24). Catalysed by inositol-hexakisphosphate/diphosphoinositol-pentakisphosphate 1-kinase: Ppip5k1 (138816278), Ppip5k2 (138832860).
  5-PP-InsP5 => 1D-myo-Inositol 1,5-bis(diphosphate) 2,3,4,6-tetrakisphosphate. ATP + 5-PP-InsP5 <=> ADP + 1D-myo-Inositol 1,5-bis(diphosphate) 2,3,4,6-tetrakisphosphate (R08964, EC 2.7.4.24). Catalysed by inositol-hexakisphosphate/diphosphoinositol-pentakisphosphate 1-kinase: Ppip5k1, Ppip5k2.
  D-myo-Inositol 1,3-bisphosphate => Inositol 1-phosphate. D-myo-Inositol 1,3-bisphosphate + H2O <=> Inositol 1-phosphate + Orthophosphate (R03330, EC 3.1.3.64). Catalysed by myotubularin: Mtm1.
  1D-myo-Inositol 3,4,5,6-tetrakisphosphate <=> 1D-myo-Inositol 1,3,4,5,6-pentakisphosphate. ATP + 1D-myo-Inositol 3,4,5,6-tetrakisphosphate <=> ADP + 1D-myo-Inositol 1,3,4,5,6-pentakisphosphate (R03479, EC 2.7.1.134). Catalysed by inositol-1,3,4-trisphosphate 5/6-kinase / inositol-tetrakisphosphate 1-kinase: Itpk1, 138833119.
  D-Glucose 6-phosphate <=> 1D-myo-Inositol 3-phosphate (R07324, EC 5.5.1.4). Catalysed by myo-inositol-1-phosphate synthase: Isyna1 (138817774).

Modules complete in this genome:
  Inositol phosphate metabolism, PI=> PIP2 => Ins(1,4,5)P3 => Ins(1,3,4,5)P4 (M00130)
  Inositol phosphate metabolism, Ins(1,3,4,5)P4 => Ins(1,3,4)P3 => myo-inositol (M00131)
  Inositol phosphate metabolism, Ins(1,3,4)P3 => phytate (M00132)
